A KEGG organism pathway
Organism: Candidatus Koribacter versatilis (Prokaryotes > Bacteria > Acidobacteriota > Korobacter)
Derived from the reference map by orthology, which does not show that the pathway is active here.

Reaction sequence 1
Step 1: Propanoyl-CoA => (S)-Methylmalonyl-CoA. ATP + Propanoyl-CoA + HCO3- <=> ADP + Orthophosphate + (S)-Methylmalonyl-CoA (R01859, EC 6.4.1.3). Catalysed by propionyl-CoA carboxylase beta subunit: Acid345_4697.
Step 2: (S)-Methylmalonyl-CoA <=> (R)-Methylmalonyl-CoA. (R)-Methylmalonyl-CoA <=> (S)-Methylmalonyl-CoA (R02765, EC 5.1.99.1). Catalysed by methylmalonyl-CoA/ethylmalonyl-CoA epimerase: Acid345_3022, Acid345_2364.
Step 3: (R)-Methylmalonyl-CoA <=> Succinyl-CoA (R00833, EC 5.4.99.2). Catalysed by methylmalonyl-CoA mutase, N-terminal domain: Acid345_1454, Acid345_1023; methylmalonyl-CoA mutase, C-terminal domain: Acid345_1432.

Further reactions
- 3-Oxopropanoate => Acetyl-CoA. 3-Oxopropanoate + CoA + NAD+ <=> Acetyl-CoA + CO2 + NADH + H+ (R00705, EC 1.2.1.18, 1.2.1.27). Catalysed by malonate-semialdehyde dehydrogenase (acetylating) / methylmalonate-semialdehyde dehydrogenase: Acid345_1533.
- 3-Oxopropanoate => Acetyl-CoA. 3-Oxopropanoate + CoA + NADP+ <=> Acetyl-CoA + CO2 + NADPH + H+ (R00706, EC 1.2.1.18). Catalysed by malonate-semialdehyde dehydrogenase (acetylating) / methylmalonate-semialdehyde dehydrogenase: Acid345_1533.
- 2-Methylcitrate => (Z)-But-2-ene-1,2,3-tricarboxylate. 2-Methylcitrate <=> (Z)-But-2-ene-1,2,3-tricarboxylate + H2O (R04424, EC 4.2.1.79). Catalysed by 2-methylcitrate dehydratase: Acid345_2966.
- Propanoyl-CoA <=> Propionyladenylate. Propionyladenylate + CoA <=> AMP + Propanoyl-CoA (R00926, EC 6.2.1.1). Catalysed by acetyl-CoA synthetase: Acid345_3520, Acid345_3521.
- Propionyladenylate <=> Propanoate. ATP + Propanoate <=> Diphosphate + Propionyladenylate (R01354, EC 6.2.1.1). Catalysed by acetyl-CoA synthetase: Acid345_3520, Acid345_3521.
- Thiamin diphosphate + 2-Oxobutanoate => 2-(alpha-Hydroxypropyl)thiamine diphosphate. 2-Oxobutanoate + Thiamin diphosphate <=> 2-(alpha-Hydroxypropyl)thiamine diphosphate + CO2 (R10996, EC 1.2.4.4). Catalysed by 2-oxoisovalerate dehydrogenase E1 component: Acid345_1786.
- 2-(alpha-Hydroxypropyl)thiamine diphosphate + Enzyme N6-(lipoyl)lysine <=> Enzyme N6-(S-propyldihydrolipoyl)lysine + Thiamin diphosphate (R10997, EC 1.2.4.4). Catalysed by 2-oxoisovalerate dehydrogenase E1 component: Acid345_1786.
- Enzyme N6-(dihydrolipoyl)lysine => Enzyme N6-(lipoyl)lysine. Enzyme N6-(dihydrolipoyl)lysine + NAD+ <=> Enzyme N6-(lipoyl)lysine + NADH + H+ (R07618, EC 1.8.1.4). Catalysed by dihydrolipoyl dehydrogenase: Acid345_2790, Acid345_4304.
- beta-Alanine <=> 3-Oxopropanoate. beta-Alanine + 2-Oxoglutarate <=> 3-Oxopropanoate + L-Glutamate (R00908, EC 2.6.1.19). Catalysed by 4-aminobutyrate aminotransferase: Acid345_3989; 4-aminobutyrate aminotransferase / (S)-3-amino-2-methylpropionate transaminase / 5-aminovalerate transaminase: Acid345_1534, Acid345_1532.
- Acetyl-CoA => Malonyl-CoA. ATP + Acetyl-CoA + HCO3- <=> ADP + Orthophosphate + Malonyl-CoA (R00742, EC 6.4.1.2). Catalysed by acetyl-CoA carboxylase, biotin carboxylase subunit: Acid345_3287, Acid345_0153; acetyl-CoA carboxylase carboxyl transferase subunit alpha: Acid345_2746; acetyl-CoA carboxylase carboxyl transferase subunit beta: Acid345_4701; acetyl-CoA carboxylase biotin carboxyl carrier protein: Acid345_3288.
- Malonyl-CoA <=> Acetyl-CoA. Malonyl-CoA + Pyruvate <=> Acetyl-CoA + Oxaloacetate (R00353, EC 2.1.3.1). Catalysed by methylmalonyl-CoA carboxyltransferase 5S subunit: Acid345_3026; methylmalonyl-CoA carboxyltransferase 12S subunit: Acid345_3025, Acid345_3024; methylmalonyl-CoA carboxyltransferase 1.3S subunit: Acid345_3023.
- (S)-Methylmalonyl-CoA <=> Propanoyl-CoA. (S)-Methylmalonyl-CoA + Pyruvate <=> Propanoyl-CoA + Oxaloacetate (R00930, EC 2.1.3.1). Catalysed by methylmalonyl-CoA carboxyltransferase 5S subunit: Acid345_3026.
- (S)-Methylmalonate semialdehyde => Propanoyl-CoA. (S)-Methylmalonate semialdehyde + CoA + NAD+ <=> Propanoyl-CoA + CO2 + NADH + H+ (R00935, EC 1.2.1.27). Catalysed by malonate-semialdehyde dehydrogenase (acetylating) / methylmalonate-semialdehyde dehydrogenase: Acid345_1533.
- Succinate <=> Succinyl-CoA. ATP + Succinate + CoA <=> ADP + Orthophosphate + Succinyl-CoA (R00405, EC 6.2.1.5). Catalysed by succinyl-CoA synthetase alpha subunit: Acid345_3874; succinyl-CoA synthetase beta subunit: Acid345_3875.
- 2-Hydroxybutanoic acid <=> 2-Oxobutanoate. 2-Hydroxybutanoic acid + NAD+ <=> 2-Oxobutanoate + NADH + H+ (R01000, EC 1.1.1.27). Catalysed by L-lactate dehydrogenase: Acid345_1483.
- Glycerone phosphate => Methylglyoxal. Glycerone phosphate <=> Methylglyoxal + Orthophosphate (R01016, EC 4.2.3.3). Catalysed by methylglyoxal synthase: Acid345_2381.

This pathway is Propanoate metabolism - Candidatus Koribacter versatilis.
KEGG pathway aba00640
Class: Metabolism > Carbohydrate metabolism

Modules complete in this genome
- Methylcitrate cycle (M00982)
